# Multi-process regulation > UPR (Unfolded Protein Response) signalling > S1P/S2P-bZIP17/28 pathway > transcription factor (bZIP17/28)

Organism: Solanum lycopersicum
Source: MapMan bin assignment (MapMan store resource 539)

Genes assigned to this bin (2):
- LOC104648988 (bZIP transcription factor 17-like)
- Solyc04g056460

Identifier: 27.11.2.3
Parent bin: Multi-process regulation > UPR (Unfolded Protein Response) signalling > S1P/S2P-bZIP17/28 pathway
